Cholesterol biosynthesis

Organism: Schizosaccharomyces pombe
Source: Reactome R-SPO-191273; GO: cholesterol biosynthetic process (GO:0006695)

Inferred computationally, by protein orthology, from the curated human pathway; names of forms and residue numbers follow that pathway's proteins.

Part of: Metabolism of steroids
Child pathways:
- Cholesterol biosynthesis via desmosterol (Bloch pathway)
- Zymostenol biosynthesis via lathosterol (Kandutsch-Russell pathway)
- Lanosterol biosynthesis

PMID: 1390320, 16054061, 11969204, 3524618, 12668600

Steps:

Step 1. ARV1 transports CHOL from ER membrane to plasma membrane
Reaction: CHOL [endoplasmic reticulum membrane] -> CHOL [plasma membrane]
Catalysed by: ARV1 [endoplasmic reticulum membrane], sterol transfer activity
Where:
  CHOL = cholesterol
PMID: 12145310, 11063737

Participating genes (sub-pathways included) (15): arv1, erg1, erg11, erg12, erg24, erg25, erg26, erg32, erg7, erg9, fps1, hcs1, hmg1, idi1, mvd1